Pathway: Monobactam biosynthesis - Fusobacterium polymorphum
KEGG pathway fpol00261
Organism: Fusobacterium polymorphum (Prokaryotes > Bacteria > Fusobacteriota > Fusobacterium)
The steps and any description are KEGG's general ones. This genome's genes are matched to them by orthology.
Class: Metabolism > Biosynthesis of other secondary metabolites

Reactions
L-Aspartate => 4-Phospho-L-aspartate. ATP + L-Aspartate <=> ADP + 4-Phospho-L-aspartate (R00480, EC 2.7.2.4). Catalysed by aspartate kinase: thrA (ERS445057_01498).

Other genes on the map
asd (ERS445057_01502): Aspartate-semialdehyde dehydrogenase [K00133; EC 1.2.1.11]
